Organism: Erythrocercus mccallii. Proteins placed by automatic annotation (unreviewed entries).

Sub-pathway: AMP from IMP
Step 1 of 2: adenylosuccinate synthase (EC 6.3.4.4). Genes: Adssl1a (ERYMCC_R09446, A0A7K5PJA0), Adss (ERYMCC_R05345, A0A7K5PXZ0)
  IMP + L-aspartate + GTP = N(6)-(1,2-dicarboxyethyl)-AMP + GDP + phosphate + 2 H(+) [RHEA:15753]
Step 2 of 2: adenylosuccinate lyase (EC 4.3.2.2). Genes: Adsl (ERYMCC_R14410, A0A7K5Q2V5)
  (2S)-2-[5-amino-1-(5-phospho-beta-D-ribosyl)imidazole-4-carboxamido]succinate = 5-amino-1-(5-phospho-beta-D-ribosyl)imidazole-4-carboxamide + fumarate [RHEA:23920]
  N(6)-(1,2-dicarboxyethyl)-AMP = fumarate + AMP [RHEA:16853]

Pathway: AMP biosynthesis via de novo pathway (purine metabolism) in Erythrocercus mccallii.
